Hopanoid biosynthesis in Halomicronema hongdechloris C2206

Class: Secondary metabolite biosynthesis. Proteins placed by automatic annotation (unreviewed entries).

Other members. Genes: shc (XM38_041670, A0A1Z3HSC9)
